PpGpp biosynthesis in Streptococcus rubneri

Class: Purine metabolism. Proteins placed by automatic annotation (unreviewed entries).

Sub-pathway: ppGpp from GTP
Step 1 of 2: GTP diphosphokinase (EC 2.7.6.5). Genes: E5S68_08700 (A0A4Z1DRS5)
  GTP + ATP = guanosine 3'-diphosphate 5'-triphosphate + AMP [RHEA:22088]

Not placed at a step:
Other members. Genes: E5S68_02500 (A0A4Z1DTN9)
